D-alanine biosynthesis in Ruminiclostridium sufflavum DSM 19573

Class: Amino-acid biosynthesis. Proteins placed by automatic annotation (unreviewed entries).

Sub-pathway: D-alanine from L-alanine
Step 1 of 1: alanine racemase (EC 5.1.1.1). Genes: LY28_01996 (A0A318XKJ9), LY28_01533 (A0A318XLJ1)
  L-alanine = D-alanine [RHEA:20249]
